One subsystem of EMBL GEMs Celeribacter indicus P73, a genome-scale metabolic model of Celeribacter indicus P73: 3 reactions and 2 genes.
The model file names no subsystems; reactions are grouped by the subsystem or pathway that their identifiers have in BiGG, VMH, KEGG or MetaCyc, so a group may be only a fragment of its pathway.

1. Decaprenyl synthase, EC 2.5.1.91
   Farnesyl diphosphate + 7 Isopentenyl diphosphate → 7 Diphosphate + All trans Decaprenyl diphosphate  (cytosol)
   Genes: WP_043869929.1

2. Undecaprenyl-diphosphate synthase
   Isopentenyl diphosphate + All trans Decaprenyl diphosphate → Diphosphate + Undecaprenyl diphosphate  (cytosol)
   Genes: WP_043869929.1

3. 2C-methyl-D-erythritol 2,4 cyclodiphosphate dehydratase
   2-C-methyl-D-erythritol 2,4-cyclodiphosphate + H+ → 1-hydroxy-2-methyl-2-(E)-butenyl 4-diphosphate + H2O  (cytosol)
   Genes: WP_043870140.1

Genes: WP_043869929.1, WP_043870140.1

Subsystem: Polyprenyl Metabolism